One subsystem of EMBL GEMs Paenibacillus naphthalenovorans 32O Y, a genome-scale metabolic model of Paenibacillus naphthalenovorans 32O Y: 3 reactions and 9 genes.
The model file names no subsystems; reactions are grouped by the subsystem or pathway that their identifiers have in BiGG, VMH, KEGG or MetaCyc, so a group may be only a fragment of its pathway.

1. Acyl-CoA dehydrogenase (butanoyl-CoA), EC 1.3.99.2
   Crotonoyl-CoA + H+ + NADH -> Butanoyl-CoA + NAD+  (cytosol)
   Genes: WP_062409038.1 or WP_062409137.1 or WP_062409743.1 or WP_062410898.1 or WP_082660897.1 or WP_082660936.1

2. Acyl-CoA dehydrogenase (hexanoyl-CoA), EC 1.3.1.44
   H+ + Trans-Hex-2-enoyl-CoA + NADH -> Hexanoyl-CoA (n-C6:0CoA) + NAD+  (cytosol)
   Genes: WP_062409038.1 or WP_062410898.1 or WP_082660936.1

3. Fatty acid  CoA ligase  tetradecanoate
   ATP + CoA + Tetradecanoate (n-C14:0) -> AMP + Diphosphate + Tetradecanoyl-CoA (n-C14:0CoA)  (cytosol)
   Genes: WP_062408175.1 or WP_062409138.1 or WP_062409182.1

Genes: WP_062409038.1, WP_062409137.1, WP_062409743.1, WP_062410898.1, WP_082660897.1, WP_082660936.1, WP_062408175.1, WP_062409138.1, WP_062409182.1

Subsystem: Fatty Acid Degradation